Gluconeogenesis in Nitrosomonas eutropha C91

Class: Carbohydrate biosynthesis. Proteins placed by automatic annotation (unreviewed entries).

Member: pyruvate, water dikinase (EC 2.7.9.2). Genes: Neut_0868 (Q0AHQ1)
  pyruvate + ATP + H2O = phosphoenolpyruvate + AMP + phosphate + 2 H(+) [RHEA:11364]
Member: glucose-6-phosphate isomerase (EC 5.3.1.9). Genes: pgi (Neut_0609, Q0AD39), pgi (Neut_2433, Q0ADE0)
  alpha-D-glucose 6-phosphate = beta-D-fructose 6-phosphate [RHEA:11816]
